One subsystem of Path2Models BMID000000142794, a genome-scale metabolic model of butyrate-producing bacterium SS3/4: 20 reactions and 23 genes.
The model assigns no subsystems; reactions are grouped by the KEGG pathway of their KEGG reaction, so a group may be only a fragment of its pathway. Arrows are two-way because the pipeline did not curate directions.

1. D-fructose-1,6-bisphosphate D-glyceraldehyde-3-phosphate-lyase (glycerone-phosphate-forming), EC 4.1.2.13
   D-fructofuranose 1,6-bisphosphate(4-) ⇌ D-glyceraldehyde 3-phosphate + glycerone phosphate  (intracellular)
   Genes: CK3_00680
   KEGG R01068, R01070

2. 2-dehydro-3-deoxy-D-gluconate-6-phosphate D-glyceraldehyde-3-phosphate-lyase, EC 4.1.2.-, 4.1.2.14
   pyruvate + D-glyceraldehyde 3-phosphate ⇌ 2-dehydro-3-deoxy-6-phosphonato-D-gluconate(3-)  (intracellular)
   Genes: CK3_09000 or CK3_25060
   KEGG R05605

3. ATP:2-dehydro-3-deoxy-D-gluconate 6-phosphotransferase, EC 2.7.1.45
   H(+) + 2-dehydro-3-deoxy-6-phosphonato-D-gluconate(3-) + ADP ⇌ ATP + 2-dehydro-3-deoxy-D-gluconate  (intracellular)
   Genes: CK3_08990 or CK3_31460
   KEGG R01541

4. 2-deoxy-D-ribose-5-phosphate acetaldehyde-lyase (D-glyceraldehyde-3-phosphate-forming), EC 4.1.2.4
   D-glyceraldehyde 3-phosphate + acetaldehyde ⇌ 2-deoxy-D-ribofuranose 5-phosphate(2-)  (intracellular)
   Genes: CK3_29380
   KEGG R01066

5. R02750, EC 2.7.1.15
   H(+) + 2-deoxy-D-ribofuranose 5-phosphate(2-) + ADP ⇌ ATP + Deoxyribose  (intracellular)
   Genes: CK3_34630 or CK3_34640
   KEGG R02750

6. 2-deoxy-D-ribose 1-phosphate 1,5-phosphomutase, EC 5.4.2.7
   2-deoxy-alpha-D-ribose 1-phosphate(2-) ⇌ 2-deoxy-D-ribofuranose 5-phosphate(2-)  (intracellular)
   Genes: CK3_29370
   KEGG R02749

7. Sedoheptulose-7-phosphate:D-glyceraldehyde-3-phosphate glycolaldehyde transferase, EC 2.2.1.1
   sedoheptulose 7-phosphate(2-) + D-glyceraldehyde 3-phosphate ⇌ D-xylulose 5-phosphate(2-) + D-ribose 5-phosphate  (intracellular)
   Genes: CK3_08400
   KEGG R01641

8. ATP:D-ribose-5-phosphate diphosphotransferase, EC 2.7.6.1
   H(+) + AMP + 5-phosphoribosyl diphosphate ⇌ ATP + D-ribose 5-phosphate  (intracellular)
   Genes: CK3_08810 or CK3_24930
   KEGG R01049

9. D-Ribose 1,5-phosphomutase, EC 5.4.2.2, 5.4.2.7
   alpha-D-ribose 1-phosphate(2-) ⇌ D-ribose 5-phosphate  (intracellular)
   Genes: CK3_29370 or CK3_05150
   KEGG R01057

10. ATP:D-ribose 5-phosphotransferase, EC 2.7.1.15
   H(+) + ADP + D-ribose 5-phosphate ⇌ ATP + beta-D-ribose  (intracellular)
   Genes: CK3_34630 or CK3_34640
   KEGG R01051

11. D-ribose-5-phosphate aldose-ketose-isomerase, EC 5.3.1.20, 5.3.1.6
   D-ribulose 5-phosphate(2-) ⇌ D-ribose 5-phosphate  (intracellular)
   Genes: CK3_12280
   KEGG R01056

12. D-Ribulose-5-phosphate 3-epimerase, EC 5.1.3.1
   D-xylulose 5-phosphate(2-) ⇌ D-ribulose 5-phosphate(2-)  (intracellular)
   Genes: CK3_28620
   KEGG R01529

13. D-Fructose 6-phosphate:D-glyceraldehyde-3-phosphate glycolaldehyde transferase, EC 2.2.1.1
   D-xylulose 5-phosphate(2-) + D-erythrose 4-phosphate(2-) ⇌ D-glyceraldehyde 3-phosphate + beta-D-fructofuranose 6-phosphate(2-)  (intracellular)
   Genes: CK3_08400
   KEGG R01067, R01830

14. sedoheptulose-7-phosphate:D-glyceraldehyde-3-phosphate glyceronetransferase, EC 2.2.1.2
   D-erythrose 4-phosphate(2-) + beta-D-fructofuranose 6-phosphate(2-) ⇌ sedoheptulose 7-phosphate(2-) + D-glyceraldehyde 3-phosphate  (intracellular)
   Genes: CK3_31550
   KEGG R01827, R08575

15. ATP:D-fructose-6-phosphate 1-phosphotransferase, EC 2.7.1.11
   H(+) + D-fructofuranose 1,6-bisphosphate(4-) + ADP ⇌ ATP + beta-D-fructofuranose 6-phosphate(2-)  (intracellular)
   Genes: CK3_04470 or CK3_21750 or CK3_24450 or CK3_31600 or CK3_09800
   KEGG R00756, R04779

16. D-Fructose-1,6-bisphosphate 1-phosphohydrolase, EC 3.1.3.11
   H2O + D-fructofuranose 1,6-bisphosphate(4-) ⇌ beta-D-fructofuranose 6-phosphate(2-) + phosphate  (intracellular)
   Genes: CK3_09800 or CK3_04470 or CK3_21750 or CK3_24450 or CK3_31600
   KEGG R00762, R04780

17. alpha-D-Glucose 6-phosphate ketol-isomerase, EC 5.3.1.9
   beta-D-fructofuranose 6-phosphate(2-) ⇌ alpha-D-glucose 6-phosphate(2-)  (intracellular)
   Genes: CK3_08330
   KEGG R02740

18. alpha-D-Glucose 6-phosphate ketol-isomerase, EC 5.1.3.15, 5.3.1.9
   alpha-D-glucose 6-phosphate(2-) ⇌ beta-D-glucose 6-phosphate(2-)  (intracellular)
   Genes: CK3_08330
   KEGG R02739

19. ADP:D-fructose-6-phosphate 1-phosphotransferase, EC 2.7.1.146
   H(+) + AMP + D-fructofuranose 1,6-bisphosphate(4-) ⇌ ADP + beta-D-fructofuranose 6-phosphate(2-)  (intracellular)
   Genes: CK3_04470 or CK3_09800 or CK3_21750 or CK3_24450 or CK3_31600
   KEGG R05805, R09084

20. 6-Phospho-D-glucono-1,5-lactone lactonohydrolase, EC 3.1.1.31
   H2O + 6-O-phosphono-D-glucono-1,5-lactone ⇌ H(+) + 6-phosphonatooxy-D-gluconate  (intracellular)
   Genes: CK3_12250
   KEGG R02035

Subsystem: Pentose phosphate pathway